Phospholipid metabolism in Helicobacter canadensis MIT 98-5491

Class: Lipid metabolism. Proteins placed by automatic annotation (unreviewed entries).

Member: acyl phosphate:glycerol-3-phosphate acyltransferase (EC 2.3.1.275). Genes: plsY (HCAN_0004, C5ZV70)
  an acyl phosphate + sn-glycerol 3-phosphate = a 1-acyl-sn-glycero-3-phosphate + phosphate [RHEA:34075]
Member: phosphate acyltransferase (EC 2.3.1.274). Genes: plsX (HCAN_0109, C5ZV19)
  a fatty acyl-[ACP] + phosphate = an acyl phosphate + holo-[ACP] [RHEA:42292]
